A KEGG organism pathway
Organism: Bradyrhizobium quebecense (Prokaryotes > Bacteria > Alphaproteobacteria > Bradyrhizobium)
Derived from the reference map by orthology, which does not show that the pathway is active here.

Reaction sequence 1
(1) Pyruvate + Thiamin diphosphate => 2-(alpha-Hydroxyethyl)thiamine diphosphate. Pyruvate + Thiamin diphosphate <=> 2-(alpha-Hydroxyethyl)thiamine diphosphate + CO2 (R00014, EC 1.2.4.1). Catalysed by pyruvate dehydrogenase E1 component subunit alpha: pdhA (J4P68_0000570); pyruvate dehydrogenase E1 component subunit beta: J4P68_0000565; pyruvate dehydrogenase E1 component: J4P68_0031280.
(2) 2-(alpha-Hydroxyethyl)thiamine diphosphate + Enzyme N6-(lipoyl)lysine <=> [Dihydrolipoyllysine-residue acetyltransferase] S-acetyldihydrolipoyllysine + Thiamin diphosphate (R03270, EC 1.2.4.1). Catalysed by pyruvate dehydrogenase E1 component subunit alpha: pdhA; pyruvate dehydrogenase E1 component subunit beta: J4P68_0000565; pyruvate dehydrogenase E1 component: J4P68_0031280.
(3) [Dihydrolipoyllysine-residue acetyltransferase] S-acetyldihydrolipoyllysine <=> Acetyl-CoA + Enzyme N6-(dihydrolipoyl)lysine. Acetyl-CoA + Enzyme N6-(dihydrolipoyl)lysine <=> CoA + [Dihydrolipoyllysine-residue acetyltransferase] S-acetyldihydrolipoyllysine (R02569, EC 2.3.1.12). Catalysed by pyruvate dehydrogenase E2 component (dihydrolipoyllysine-residue acetyltransferase): J4P68_0000555.
* Alternative to steps 1-3: Pyruvate => Acetyl-CoA. Pyruvate + CoA + NAD+ <=> Acetyl-CoA + CO2 + NADH + H+ (R00209, EC 1.2.1.104). Catalysed by pyruvate dehydrogenase E1 component subunit alpha: pdhA; pyruvate dehydrogenase E1 component subunit beta: J4P68_0000565; pyruvate dehydrogenase E1 component: J4P68_0031280; dihydrolipoyl dehydrogenase: lpdA (J4P68_0000540), lpdA (J4P68_0018215); pyruvate dehydrogenase E2 component (dihydrolipoyllysine-residue acetyltransferase): J4P68_0000555. Alternatively: 2 Reduced ferredoxin + Acetyl-CoA + CO2 + 2 H+ <=> 2 Oxidized ferredoxin + Pyruvate + CoA (R01196, EC 1.2.7.11). Catalysed by 2-oxoglutarate/2-oxoacid ferredoxin oxidoreductase subunit alpha: J4P68_0009395; 2-oxoglutarate/2-oxoacid ferredoxin oxidoreductase subunit beta: J4P68_0009400.
(4) Enzyme N6-(dihydrolipoyl)lysine <=> Enzyme N6-(lipoyl)lysine. Enzyme N6-(dihydrolipoyl)lysine + NAD+ <=> Enzyme N6-(lipoyl)lysine + NADH + H+ (R07618, EC 1.8.1.4). Catalysed by dihydrolipoyl dehydrogenase: lpdA.

Reaction sequence 2
(1) Acetyl-CoA <=> Acetyl phosphate. Acetyl-CoA + Orthophosphate <=> CoA + Acetyl phosphate (R00230, EC 2.3.1.8). Catalysed by phosphate acetyltransferase: J4P68_0011315.
(2) Acetyl phosphate <=> Acetate. ATP + Acetate <=> ADP + Acetyl phosphate (R00315, EC 2.7.2.1). Catalysed by acetate kinase: J4P68_0011310.

Reaction sequence 3
(1) Phosphoenolpyruvate + CO2 => Oxaloacetate. Orthophosphate + Oxaloacetate <=> H2O + Phosphoenolpyruvate + CO2 (R00345, EC 4.1.1.31). Catalysed by phosphoenolpyruvate carboxylase: ppc (J4P68_0031935).
(2) Oxaloacetate <=> (S)-Malate. (S)-Malate + NAD+ <=> Oxaloacetate + NADH + H+ (R00342, EC 1.1.1.37). Catalysed by malate dehydrogenase: mdh (J4P68_0018250).

Reaction sequence 4
(1) (S)-Malate <=> Pyruvate + CO2. (S)-Malate + NADP+ <=> Pyruvate + CO2 + NADPH + H+ (R00216, EC 1.1.1.40). Catalysed by malate dehydrogenase (oxaloacetate-decarboxylating)(NADP+): J4P68_0037385.
(2) Pyruvate <=> Phosphoenolpyruvate. ATP + Pyruvate + Orthophosphate <=> AMP + Phosphoenolpyruvate + Diphosphate (R00206, EC 2.7.9.1). Catalysed by pyruvate, orthophosphate dikinase: ppdK (J4P68_0009135).

Further reactions
* Phosphoenolpyruvate => Pyruvate. ATP + Pyruvate <=> ADP + Phosphoenolpyruvate (R00200, EC 2.7.1.40). Catalysed by pyruvate kinase: pyk (J4P68_0003605), pyk (J4P68_0014235).
* Acetyl phosphate => Acetate. Acetyl phosphate + H2O <=> Acetate + Orthophosphate (R00317, EC 3.6.1.7). Catalysed by acylphosphatase: J4P68_0002610.
* Acetate <=> Acetyl adenylate. ATP + Acetate <=> Diphosphate + Acetyl adenylate (R00316, EC 6.2.1.1). Catalysed by acetyl-CoA synthetase: J4P68_0011575, acs (J4P68_0018955), J4P68_0034715, J4P68_0035955.
* Acetyl adenylate <=> Acetyl-CoA. Acetyl adenylate + CoA <=> AMP + Acetyl-CoA (R00236, EC 6.2.1.1). Catalysed by acetyl-CoA synthetase: J4P68_0011575, acs, J4P68_0034715, J4P68_0035955.
* Acetyl-CoA => Acetoacetyl-CoA. 2 Acetyl-CoA <=> CoA + Acetoacetyl-CoA (R00238, EC 2.3.1.9). Catalysed by acetyl-CoA C-acetyltransferase: J4P68_0002850, J4P68_0007705, J4P68_0021065, J4P68_0022980, J4P68_0028860, J4P68_0031840, J4P68_0035815, J4P68_0035890.
* Acetyl-CoA => (S)-Malate. (S)-Malate + CoA <=> Acetyl-CoA + H2O + Glyoxylate (R00472, EC 2.3.3.9). Catalysed by malate synthase: J4P68_0023565.
* (S)-Malate <=> Pyruvate. (S)-Malate + NAD+ <=> Pyruvate + CO2 + NADH + H+ (R00214, EC 1.1.1.38). Catalysed by malate dehydrogenase (oxaloacetate-decarboxylating): J4P68_0006530.
* Oxaloacetate => Pyruvate. Oxaloacetate <=> Pyruvate + CO2 (R00217, EC 4.1.1.112). Catalysed by oxaloacetate decarboxylase: J4P68_0002615.
* Pyruvate => Acetate. Pyruvate + Ubiquinone + H2O <=> Acetate + Ubiquinol + CO2 (R03145, EC 1.2.5.1). Catalysed by pyruvate dehydrogenase (quinone): poxB (J4P68_0012260).
* Acetyl-CoA => Malonyl-CoA. ATP + Acetyl-CoA + HCO3- <=> ADP + Orthophosphate + Malonyl-CoA (R00742, EC 6.4.1.2). Catalysed by acetyl-CoA carboxylase, biotin carboxylase subunit: J4P68_0028135, accC (J4P68_0038015); acetyl-CoA carboxylase carboxyl transferase subunit alpha: J4P68_0021290; acetyl-CoA carboxylase carboxyl transferase subunit beta: accD (J4P68_0019935); acetyl-CoA carboxylase biotin carboxyl carrier protein: accB (J4P68_0038020).
* Acetyl-CoA => alpha-Isopropylmalate. alpha-Isopropylmalate + CoA <=> Acetyl-CoA + 3-Methyl-2-oxobutanoic acid + H2O (R01213, EC 2.3.3.13). Catalysed by 2-isopropylmalate synthase: J4P68_0007910, cimA (J4P68_0035345).
* (R)-Lactate => Pyruvate. (R)-Lactate + 2 Ferricytochrome c <=> Pyruvate + 2 Ferrocytochrome c + 2 H+ (R00197, EC 1.1.2.4). Catalysed by D-lactate dehydrogenase (cytochrome): J4P68_0008395.
* Oxaloacetate <=> Phosphoenolpyruvate. ATP + Oxaloacetate <=> ADP + Phosphoenolpyruvate + CO2 (R00341, EC 4.1.1.49). Catalysed by phosphoenolpyruvate carboxykinase (ATP): J4P68_0016090.
* Phosphoenolpyruvate => Pyruvate. Nucleoside triphosphate + Pyruvate <=> NDP + Phosphoenolpyruvate (R02320, EC 2.7.1.40). Catalysed by pyruvate kinase: pyk.
* (S)-Malate <=> Fumarate. (S)-Malate <=> Fumarate + H2O (R01082, EC 4.2.1.2). Catalysed by fumarate hydratase, class I: J4P68_0005730; fumarate hydratase, class II: fumC (J4P68_0008245).
* Acetaldehyde <=> Acetate. Acetaldehyde + NAD+ + H2O <=> Acetate + NADH + H+ (R00710, EC 1.2.1.3). Catalysed by aldehyde dehydrogenase (NAD+): J4P68_0012550, J4P68_0029545, J4P68_0031180, J4P68_0031285.
* Acetaldehyde <=> Acetate. Acetaldehyde + NADP+ + H2O <=> Acetate + NADPH + H+ (R00711, EC 1.2.1.-). Catalysed by aldehyde dehydrogenase: J4P68_0005000.
* Ethanol <=> Acetaldehyde. Ethanol + NAD+ <=> Acetaldehyde + NADH + H+ (R00754, EC 1.1.1.1). Catalysed by alcohol dehydrogenase: J4P68_0031105; S-(hydroxymethyl)glutathione dehydrogenase / alcohol dehydrogenase: J4P68_0007430, J4P68_0022270, J4P68_0033230; alcohol dehydrogenase, propanol-preferring: J4P68_0027650, J4P68_0031105, J4P68_0037215.
* (R)-S-Lactoylglutathione => (R)-Lactate. (R)-S-Lactoylglutathione + H2O <=> Glutathione + (R)-Lactate (R01736, EC 3.1.2.6). Catalysed by hydroxyacylglutathione hydrolase: J4P68_0020710, gloB (J4P68_0021085).
* (R)-Lactaldehyde <=> Methylglyoxal. (R)-Lactaldehyde + NAD+ <=> Methylglyoxal + NADH + H+ (R02527, EC 1.1.1.79). Catalysed by glyoxylate/hydroxypyruvate reductase: J4P68_0013255.
* (R)-S-Lactoylglutathione <=> Methylglyoxal. (R)-S-Lactoylglutathione <=> Glutathione + Methylglyoxal (R02530, EC 4.4.1.5). Catalysed by lactoylglutathione lyase: J4P68_0011955, J4P68_0038470.
* Ethanol <=> Acetaldehyde. Ethanol + 2 Ferricytochrome c <=> 2 Ferrocytochrome c + Acetaldehyde + 2 H+ (R05198, EC 1.1.2.8). Catalysed by alcohol dehydrogenase (cytochrome c): J4P68_0003415, J4P68_0007575.

Other genes on the map
* J4P68_0026850: alpha-hydroxy-acid oxidizing protein [K29125; EC 1.1.5.15]
* J4P68_0027040: alpha-hydroxy-acid oxidizing protein [K29125; EC 1.1.5.15]
* J4P68_0031395: alpha-hydroxy-acid oxidizing protein [K29125; EC 1.1.5.15]

Name of this pathway: Pyruvate metabolism - Bradyrhizobium quebecense
KEGG pathway bqb00620
Class: Metabolism > Carbohydrate metabolism

Modules complete in this genome
* Phosphate acetyltransferase-acetate kinase pathway, acetyl-CoA => acetate (M00579)
* CAM (Crassulacean acid metabolism), dark (M00168)
* Pyruvate oxidation, pyruvate => acetyl-CoA (M00307)
* CAM (Crassulacean acid metabolism), light (M00169)
